# External stimuli response > pathogen > effector-triggered immunity (ETI) network > EDS1-PAD4/SAG101 signalling heterodimers > component EDS1

Organism: Fragaria vesca
Source: MapMan bin assignment (PLAZA 5.0)

Genes assigned to this bin (2):
- FvH4_1g24940
- FvH4_5g16230

Identifier: 26.9.2.4.1
Parent bin: External stimuli response > pathogen > effector-triggered immunity (ETI) network > EDS1-PAD4/SAG101 signalling heterodimers
